GMP biosynthesis in Actinopolymorpha singaporensis

Class: Purine metabolism. Proteins placed by automatic annotation (unreviewed entries).

Sub-pathway: GMP from XMP (L-Gln route)
Step 1 of 1: GMP synthase (glutamine-hydrolyzing) (EC 6.3.5.2). Genes: guaA (SAMN04489717_2808, A0A1H1SI64)
  XMP + L-glutamine + ATP + H2O = GMP + L-glutamate + AMP + diphosphate + 2 H(+) [RHEA:11680]
